A KEGG organism pathway
Organism: Balaenoptera acutorostrata scammoni (minke whale) (Eukaryotes > Animals > Mammals > Artiodactyla)
Projected from a reference pathway through KEGG orthologs, so not all of it need apply to this organism.

Genes:
- DNTT (103011471): DNA nucleotidylexotransferase [K00977; EC 2.7.7.31]
- POLL (103002412): DNA polymerase lambda [K03512; EC 2.7.7.7, 4.2.99.-]
- POLM (103003907): DNA polymerase mu [K03513; EC 2.7.7.7]
- FEN1 (103009298): flap structure-specific endonuclease 1 [K04799; EC 3.1.-.-]
- PRKDC (103019606): protein kinase, DNA-activated, catalytic polypeptide [K06642; EC 2.7.11.1]
- LIG4 (103011820): DNA ligase 4 [K10777; EC 6.5.1.1]
- MRE11 (103015914): MRE11 homolog, double strand break repair nuclease [K10865]
- RAD50 (103008292): RAD50 double strand break repair protein [K10866; EC 3.6.-.-]
- XRCC6 (103003062): X-ray repair cross complementing 6 [K10884]
- XRCC5 (103009070): X-ray repair cross complementing 5 [K10885]
- XRCC4 (103015932): X-ray repair cross complementing 4 [K10886]
- DCLRE1C (102998143): DNA cross-link repair 1C [K10887; EC 3.1.-.-]
- NHEJ1 (103001701): non-homologous end joining factor 1 [K10980]

The pathway described above: Non-homologous end-joining - Balaenoptera acutorostrata scammoni (minke whale)
KEGG pathway bacu03450
Class: Genetic Information Processing > Replication and repair
